A KEGG organism pathway
Organism: Kroppenstedtia eburnea (Prokaryotes > Bacteria > Bacilli > Kroppenstedtia)
The steps and any description are KEGG's general ones. This genome's genes are matched to them by orthology.

[Genes]
* nth (GXN75_15070): endonuclease III [K10773; EC 3.2.2.-, 4.2.99.18]
* GXN75_10015: uracil-DNA glycosylase [K03648; EC 3.2.2.27]
* mutY (GXN75_15275): A/G-specific adenine glycosylase [K03575; EC 3.2.2.31]
* mutM (GXN75_06430): DNA-formamidopyrimidine glycosylase [K10563; EC 3.2.2.23, 4.2.99.18]
* GXN75_15300: DNA-3-methyladenine glycosylase 2 family protein [K01247; EC 3.2.2.21]
* GXN75_05675: uracil-DNA glycosylase [K21929; EC 3.2.2.27]
* GXN75_05900: hypothetical protein [K21929; EC 3.2.2.27]
* GXN75_11350: deoxyribonuclease IV [K01151; EC 3.1.21.2]
* polA (GXN75_06425): DNA polymerase I [K02335; EC 2.7.7.7]
* recJ (GXN75_07600): single-stranded-DNA-specific exonuclease RecJ [K07462; EC 3.1.-.-]
* ligA (GXN75_02600): NAD-dependent DNA ligase LigA [K01972; EC 6.5.1.2]

The pathway described above: Base excision repair - Kroppenstedtia eburnea
KEGG pathway keb03410
Class: Genetic Information Processing > Replication and repair
